UDP-N-acetyl-alpha-D-glucosamine biosynthesis in Amphritea balenae

Class: Nucleotide-sugar biosynthesis. Proteins placed by automatic annotation (unreviewed entries).

Sub-pathway: UDP-N-acetyl-alpha-D-glucosamine from N-acetyl-alpha-D-glucosamine 1-phosphate
Step 1 of 1: UDP-N-acetylglucosamine diphosphorylase (EC 2.7.7.23); glucosamine-1-phosphate N-acetyltransferase (EC 2.3.1.157). Genes: glmU (EHS89_11570, A0A3P1SNJ0)
  N-acetyl-alpha-D-glucosamine 1-phosphate + UTP + H(+) = UDP-N-acetyl-alpha-D-glucosamine + diphosphate [RHEA:13509]
  alpha-D-glucosamine 1-phosphate + acetyl-CoA = N-acetyl-alpha-D-glucosamine 1-phosphate + CoA + H(+) [RHEA:13725]
